Pathway: Apoptosis - multiple species - Microcebus murinus (gray mouse lemur)
KEGG pathway mmur04215
Organism: Microcebus murinus (gray mouse lemur) (Eukaryotes > Animals > Mammals > Primates)
Derived from the reference map by orthology, which does not show that the pathway is active here.
Class: Cellular Processes > Cell growth and death

Interactions and regulation (reference wiring, genes placed by orthology):
Key: -> activation, -| inhibition, => induced expression, =| repressed expression, --- binding, -+- dissociation, ..> indirect effect, -/- lost interaction, ... state change.
TNFRSF1A -> FADD
FADD -> CASP8
CASP8 -> CASP7
BID group (BID, BCL2L11, PMAIP1, BBC3) -| BCL2 group (BCL2, BCL2L1, 105867140 [BCL2L1], 105870495 [BCL2L1])
BCL2 group -| BAX; BAK1
DIABLO -| BIRC2 group (BIRC2, BIRC3, XIAP, BIRC5)
BIRC2 group -| CASP9; CASP7; CASP3/105880624 [CASP3]
CASP9 -> CASP7; CASP3/105880624 [CASP3]
HTRA2 -| BIRC2 group
SEPTIN4 -| BIRC2 group
CYCS/105876468 [CYC]/105883029 [CYC] -> APAF1
APAF1 -> CASP9
MAPK8/MAPK10/MAPK9 -> APAF1 (indirect effect)
BIRC7 -| CASP7
NGFR -> FADD
BCL2L1/105867140 [BCL2L1]/105870495 [BCL2L1] -| BAK1

Genes:
APAF1 (105883940): apoptotic protease-activating factor 1 [K02084]
BAX (105865602): apoptosis regulator BAX isoform X2 [K02159]
BCL2 (105876728): apoptosis regulator Bcl-2 [K02161]
105880624: caspase 3 [K02187; EC 3.4.22.56]
CASP3 (105882502): caspase-3 isoform X2 [K02187; EC 3.4.22.56]
FADD (105867530): FAS-associated death domain protein [K02373]
BOK (105866396): Bcl-2-related ovarian killer protein [K02561]
NGFR (105885093): tumor necrosis factor receptor superfamily member 16 isoform X1 [K02583]
TNFRSF1A (105869061): tumor necrosis factor receptor superfamily member 1A [K03158]
CASP7 (105875340): caspase-7 isoform X1 [K04397; EC 3.4.22.60]
CASP8 (105856959): caspase-8 [K04398; EC 3.4.22.61]
CASP9 (105870442): caspase-9 [K04399; EC 3.4.22.62]
MAPK8 (105860097): mitogen-activated protein kinase 8 isoform X1 [K04440; EC 2.7.11.24]
MAPK10 (105864291): mitogen-activated protein kinase 8/9/10 (c-Jun N-terminal kinase) [K04440; EC 2.7.11.24]
MAPK9 (105865754): mitogen-activated protein kinase 9 isoform X1 [K04440; EC 2.7.11.24]
MAPK10 (105874790): mitogen-activated protein kinase 10 isoform X1 [K04440; EC 2.7.11.24]
BCL2L1 (105865947): bcl-2-like protein 1 [K04570]
105867140: bcl-2-like protein 1 [K04570]
105870495: bcl-2-like protein 1 [K04570]
XIAP (105860713): E3 ubiquitin-protein ligase XIAP isoform X1 [K04725; EC 2.3.2.27]
BID (105861876): BH3-interacting domain death agonist isoform X1 [K04726]
BECN1 (105859442): beclin-1 isoform X1 [K08334]
HTRA2 (105884574): serine protease HTRA2, mitochondrial [K08669; EC 3.4.21.108]
BIRC5 (105866736): baculoviral IAP repeat-containing protein 5 [K08731]
CYCS (105875906): cytochrome c [K08738]
105876468: cytochrome c [K08738]
105883029: cytochrome c [K08738]
PMAIP1 (105881696): phorbol-12-myristate-13-acetate-induced protein 1 [K10131]
BBC3 (105869584): bcl-2-binding component 3 isoform X2 [K10132]
DIABLO (105880894): diablo homolog, mitochondrial isoform X1 [K10522]
BIRC6 (105884475): baculoviral IAP repeat-containing protein 6 isoform X1 [K10586; EC 2.3.2.23]
BAK1 (105861442): bcl-2 homologous antagonist/killer isoform X1 [K14021]
BIRC2 (105874569): baculoviral IAP repeat-containing protein 2 isoform X1 [K16060]
BIRC3 (105874570): baculoviral IAP repeat-containing protein 3 [K16060]
BIRC7 (105875734): baculoviral IAP repeat-containing protein 7 isoform X1 [K16061]
BCL2L11 (105859170): bcl-2-like protein 11 isoform X1 [K16341]
SEPTIN4 (105871829): septin-4 isoform X1 [K16943]
